# Protein translocation > nucleus > nucleocytoplasmic transport > Ran-activation accessory protein (RanBP1)

Organism: Selaginella moellendorffii
Source: MapMan bin assignment (PLAZA 5.0)

Genes assigned to this bin (2):
- SMO361G0544
- SMO361G0460

Identifier: 23.5.1.5
Parent bin: Protein translocation > nucleus > nucleocytoplasmic transport
